EMBL GEMs Thermomonospora chromogena DSM 43794, a genome-scale metabolic model of Thermomonospora chromogena DSM 43794: subsystems with one or two reactions
The model file names no subsystems; reactions are grouped by the subsystem or pathway that their identifiers have in BiGG, VMH, KEGG or MetaCyc, so a group may be only a fragment of its pathway.

Ubiquinone and other terpenoid-quinone biosynthesis
- 2-Oxoglutarate + H+ + Isochorismate => 2-Succinyl-6-hydroxy-2,4-cyclohexadiene-1-carboxylate + CO2 + Pyruvate in the cytosol. 2 succinyl 6 hydroxy 2 4 cyclohexadiene 1 carboxylate synthase (EC 2.2.1.9, 2.5.1.64, 4.1.1.71), encoded by WP_093260815.1.

Benzoate degradation
- CoA + 3-Oxoadipyl-CoA => Acetyl-CoA + Succinyl-CoA in the cytosol. 3-oxoadipyl-CoA thiolase (EC 2.3.1.174), encoded by WP_093257863.1 or WP_093258995.1.

Lipids
- Acetyl-CoA + Decanoyl CoA <=> 3-Oxododecanoyl-CoA + CoA in the cytosol. Acetyl CoA C acyltransferase  decanoyl CoA (EC 2.3.1.16), no gene assigned.
- NAD+ + Decanoyl CoA <=> Trans-Dec-2-enoyl-CoA + H+ + NADH in the cytosol. Acyl CoA dehydrogenase  decanoyl CoA (EC 1.1.1, 1.3.99.3), encoded by WP_093259167.1 or WP_093261591.1.

Aminosugars metabolism
- N-Acetyl-D-glucosamine 6-phosphate <=> N-Acetyl-D-glucosamine 1-phosphate in the cytosol. Phosphoacetylglucosamine mutase (EC 5.4.2.3), encoded by WP_093259049.1.

Nucleotides
- DAMP + DATP <=> 2 DADP in the cytosol. Adenylate kinase (d form), encoded by WP_093259035.1.
- ATP + H+ + Sulfate => Adenosine 5'-phosphosulfate + Diphosphate in the cytosol. Sulfate adenylyltransferase (EC 2.7.7.4), encoded by WP_093257884.1 and WP_093257885.1.

Purine synthesis
- Adenosine + GTP => AMP + GDP + H+ in the cytosol. Adenosine kinase, encoded by WP_093259898.1.
- Adenosine + DGTP => AMP + DGDP + H+ in the cytosol. Adenosine kinase, encoded by WP_093259898.1.

Coenzymes and prosthetic groups
- 5-amino-1-(5-phospho-D-ribosyl)imidazole + H2O => 4-Amino-5-hydroxymethyl-2-methylpyrimidine + Glycolaldehyde + 0.5 O2 + Phosphate in the cytosol. 4 amino 5 hydroxymethyl 2 methylpyrimidine synthetase, encoded by WP_093260914.1.

IMP Biosynthesis
- 5-amino-1-(5-phospho-D-ribosyl)imidazole + CO2 <=> 5-amino-1-(5-phospho-D-ribosyl)imidazole-4-carboxylate + H+ in the cytosol. Phosphoribosylaminoimidazole carboxylase (EC 4.1.1.21), encoded by (WP_093259165.1 and WP_093263791.1) or (WP_093259197.1 and WP_093263791.1).

Ubiquinone Biosynthesis
- 2-Demethylmenaquinone 8 + S-Adenosyl-L-methionine + H+ => S-Adenosyl-L-homocysteine + Menaquinol 8 in the cytosol. S-adenosylmethione:2-demthylmenaquinone methyltransferase (menaquinone 8), encoded by WP_093258781.1.

Alternate Carbon and Nitrogen source, Amines and Polyamines Metabolism
- Betaine aldehyde + H2O + NADP+ => Glycine betaine + 2 H+ + NADPH in the cytosol. Betaine-aldehyde dehydrogenase (EC 1.2.1.8), encoded by WP_093258661.1 or WP_093259372.1 or WP_093262810.1.

Starch and sucrose metabolism
- H2O + Cellobiose => 2 D-Glucose in the cytosol. Beta-glucosidase (EC 3.2.1.74), encoded by WP_093257239.1.
- H2O + Maltose => 2 D-Glucose in the cytosol. Alpha glucosidase (EC 3.2.1.20), encoded by WP_093257444.1 or WP_093260472.1.

Butanoate metabolism
- NAD+ + R R 2 3 Butanediol <=> H+ + NADH + R Acetoin in the cytosol. R R  butanediol dehydrogenase (EC 1.1.1.4), encoded by WP_093261494.1 or WP_093262030.1.
- CO2 + H2O <=> H+ + Bicarbonate in the cytosol. HCO3 equilibration reaction (EC 4.2.1.1), encoded by WP_093262012.1 (can also be spontaneous).

Other Amino Acid Metabolism
- Choline + NAD+ => Betaine aldehyde + H+ + NADH in the cytosol. Choline dehydrogenase (EC 1.1.1.1), no gene assigned.
- H+ + Ammonium hydroxide <=> H2O + Ammonium in the cytosol. NH4OH dissociation, no gene assigned.

Purine metabolism
- ATP + Deoxyguanosine => ADP + DGMP + H+ in the cytosol. Deoxyguanosine kinase (EC 2.7.1.113, 2.7.1.145, 2.7.1.74), no gene assigned.
- ATP + IDP => ADP + ITP in the cytosol. Nucleoside diphosphate kinase  ATPIDP (EC 2.7.4.6), encoded by WP_093262789.1.

Folate biosynthesis
- Dihydroneopterin => Glycolaldehyde + 2 Amino 4 hydroxy 6 hydroxymethyl 7 8 dihydropteridine in the cytosol. Dihydroneopterin aldolase, encoded by WP_093258221.1.

UTP/CTP de novo Synthesis
- (S)-Dihydroorotate + Menaquinone 6 <=> Orotate + Menaquinol 6 in the cytosol. DHORD3 (EC 1.3.3.1), encoded by WP_093258074.1.

Phenylacetyl-CoA pathway
- CoA + 2 H2O + 1,2-Dihydroxy-1,2-dihydrophenylacetyl-CoA => (3S)-3-Hydroxyadipyl-CoA + Acetyl-CoA + H+ + H2 in the cytosol. 1,2-Dihydroxy-1,2-dihydrophenylacetyl-CoA Hydratase/Isomerase/Ketothiolase complex, encoded by WP_093257984.1 and WP_093258995.1 and WP_093263228.1.

Riboflavin metabolism
- GTP + 3 H2O => Formate + 2 H+ + Diphosphate + 2 5 Diamino 6 hydroxy 4 5 phosphoribosylamino pyrimidine in the cytosol. GTP cyclohydrolase II, encoded by WP_093260084.1.
- H+ + H2O + 2 5 Diamino 6 hydroxy 4 5 phosphoribosylamino pyrimidine => 5-Amino-6-(5'-phosphoribosylamino)uracil + Ammonium in the cytosol. Diaminohydroxyphosphoribosylaminopyrimidine deaminase, no gene assigned.

Valine, leucine and isoleucine degradation
- H2O + 2-Methylprop-2-enoyl-CoA => (S)-3-Hydroxyisobutyryl-CoA in the cytosol. 3-hydroxyacyl-CoA dehydratase (3-hydroxyisobutyryl-CoA) (mitochondria) (EC 4.2.1.17), no gene assigned.

Fatty acid synthesis
- 2 H+ + Malonyl-[acyl-carrier protein] + Myristoyl-ACP (n-C14:0ACP) + NADPH => Acyl carrier protein + CO2 + H2O + Cis-hexadec-9-enoyl-[acyl-carrier protein] (n-C16:1) + NADP+ in the cytosol. Fatty acid biosynthesis (n-C16:1), no gene assigned.
- 3 H+ + Malonyl-[acyl-carrier protein] + 2 NADPH + Octadecanoyl-ACP (n-C18:0ACP) => Acyl carrier protein + CO2 + H2O + 2 NADP+ + Eicosanoyl-ACP (n-C20:0) in the cytosol. Fatty acid biosynthesis (n-C20:0), no gene assigned.

Wood Ljungadhl Pathway
- CO2 + H+ + Ferredoxin (reduced form 4:2) => Formate + Ferredoxin (oxidized form 4:2) in the cytosol. Formate Dehydrogenase(Ferredoxin dependent), encoded by WP_093259392.1.

Photosynthesis
- H+ + NADP+ + 2 Reduced ferredoxin <=> NADPH + 2 Oxidized ferredoxin in the cytosol. Ferredoxin---NADP+ reductase (EC 1.18.1.2), no gene assigned.

Respiratory chain
- NADP+ + Reduced ferredoxin <=> H+ + NADPH + Oxidized ferredoxin in the cytosol. FRDO (EC 1.18.1.2), encoded by WP_093258818.1 and WP_093258819.1.

One carbon pool by folate
- 5,6,7,8-Tetrahydrofolate + S Aminomethyldihydrolipoylprotein => 5,10-Methylenetetrahydrofolate + Ammonium + Dihydrolipolprotein in the cytosol. Glycine cleavage complex (EC 2.1.2.10), encoded by WP_093259449.1 or (WP_093259448.1 and WP_093259449.1).

Glyoxylate and dicarboxylate metabolism
- Glycolate + O2 => Glyoxylate + Hydrogen peroxide in the cytosol. Glycolate oxidase (EC 1.1.3.15), encoded by WP_093258414.1 or WP_093258550.1 or WP_093264058.1 or (WP_093259648.1 and WP_093259649.1 and WP_093259650.1).
- Glyoxylate + H2O + NAD+ => 2 H+ + NADH + Oxalate in the cytosol. Glyoxylate oxidase, encoded by WP_093258884.1.

Glutathione metabolism
- 2 Reduced glutathione + Hydrogen peroxide => Oxidized glutathione + 2 H2O in the cytosol. Glutathione peridoxase (EC 1.11.1.9), encoded by WP_093260647.1.

Channel-type facilitator
- Potassium [cytosol] + H+ [extracellular space] => H+ [cytosol] + Potassium [extracellular space]. Potassium transport out via proton antiport, encoded by WP_093258217.1 or WP_093258296.1 or WP_093258297.1 or WP_093263462.1.
- Nitrite [cytosol] => Nitrite [extracellular space]. Nitrite transport, extracellular, encoded by WP_093261695.1.

Laminarine Metabolism
- H2O + Laminaribiose => 2 D-Glucose in the cytosol. Laminaribiase, encoded by WP_093257239.1.
- 14 H2O + Laminarin (n=30 repeat units, beta -1,3 glc) => 15 Laminaribiose in the extracellular space. Laminarinase (extracellular), encoded by WP_093259287.1.

Inositol phosphate metabolism
- D-Glucose 6-phosphate => 1D-myo-Inositol 1-phosphate in the cytosol. Myo Inositol 1 phosphate synthase (EC 5.5.1.4), encoded by WP_093258352.1.

1 2 Propanediol Catabolism
- CoA + NAD+ + Propanal <=> H+ + NADH + Propanoyl-CoA in the cytosol. Methylmalonate-semialdehyde dehydrogenase (propanol) (EC 1.2.1.87), encoded by WP_093259538.1.

Inositol Metabolism
- CoA + Malonate semialdehyde + NAD+ => Acetyl-CoA + CO2 + NADH in the cytosol. Methylmalonate-semialdehyde dehydrogenase (malonic semialdehyde) (EC 1.2.1.27), encoded by WP_093259538.1.

Mannitol Metabolism
- NAD+ + D-Mannitol => D-Fructose + H+ + NADH in the cytosol. Mannitol dehydrogenase (fructose) (EC 1.1.1.67), encoded by WP_093258659.1.
- NAD+ + D-Mannitol <=> H+ + D-Mannose + NADH in the cytosol. Mannitol dehydrogenase (EC 1.1.1.255), encoded by WP_093258659.1.

Sugar Metabolism
- Maltoheptaose => Maltooligosyltrehalose in the cytosol. MOTS, encoded by WP_093259327.1.
- H2O + Maltooligosyltrehalose => Maltopentaose + Trehalose in the cytosol. MOTH, encoded by WP_093259328.1.

Energy Metabolism
- 3 H+ [cytosol] + NADH [cytosol] + Ubiquinone [cytosol] => NAD+ [cytosol] + 2 H+ [extracellular space] + Ubiquinol [cytosol]. NADH dehydrogenase, encoded by WP_093259391.1.

NAD Metabolism
- ATP + Deamino-NAD+ + L-Glutamine + H2O => AMP + L-Glutamate + H+ + NAD+ + Diphosphate in the cytosol. Nicotinate-mononucleotide adenylyltransferase (EC 6.3.5.1), encoded by WP_093259838.1.
- H2O + NMN => Phosphate + N Ribosylnicotinamide C11H15N2O5 in the cytosol. Nicotinamide ribonucleotide phosphohydrolase (EC 3.1.3.5), no gene assigned.

Nicotinate and nicotinamide metabolism
- H+ + Nicotinate + 5-Phospho-alpha-D-ribose 1-diphosphate => Nicotinate D-ribonucleotide + Diphosphate in the cytosol. NAPRTase (EC 2.4.2.11), encoded by WP_093259418.1.

Other
- H+ + Ammonia <=> Ammonium in the cytosol. Ammomnium proton dissociation, spontaneous (no gene).

Biomass and maintenance functions
- ATP + H2O => ADP + H+ + Phosphate in the cytosol. Nucleoside-triphosphatase (ATP) (EC 3.6.4.9), encoded by WP_093258749.1 or WP_093261643.1 or WP_093263162.1.
- ATP + H2O => ADP + H+ + Phosphate in the cytosol. ATP maintenance requirement (EC 3.6.1.15, 3.6.1.3, 3.6.1.5), spontaneous (no gene).

Photorespiration/Glyoxylate Degredation
- H+ + Oxalate => CO2 + Formate in the cytosol. Oxalate decarboxylase (EC 4.1.1.2), no gene assigned.

Gluconeogenesis
- H+ + Pyruvate + Lipoamide => CO2 + S-Acetyldihydrolipoamide in the cytosol. Pyruvate dehydrogenase (lipoamide) (EC 1.2.4.1), encoded by WP_093263361.1 or (WP_093258057.1 and WP_093263346.1).
- CoA + S-Acetyldihydrolipoamide <=> Acetyl-CoA + Dihydrolipoamide in the cytosol. Pyruvate dehydrogenase (dihydrolipoamide) reversible (EC 2.3.1.12), no gene assigned.

Phenylalanine metabolism
- H2 + O2 + Phenylacetyl-CoA => 1,2-Dihydroxy-1,2-dihydrophenylacetyl-CoA in the cytosol. Phenylacetyl-CoA oxygenase/reductase, encoded by WP_093257985.1 and WP_093257986.1 and WP_093257987.1 and WP_093257988.1 and WP_093263314.1.

CoA Biosynthesis
- D-4'-Phosphopantothenate + ATP + L-Cysteine => N-((R)-4-Phosphopantothenoyl)-L-cysteine + AMP + H+ + Diphosphate in the cytosol. 4'-Phosphopantothenate:L-cysteine ligase (EC 6.3.2.5), encoded by WP_093260061.1.

Vitamin B6 metabolism
- O2 + Pyridoxine => Hydrogen peroxide + Pyridoxal in the cytosol. Pyridoxine oxidase (EC 1.4.3.5), encoded by WP_093258983.1 or WP_093259056.1.

Pyridoxine Metabolism
- 2 Hydrogen peroxide + Pyridoxamine => 2 H2O + Ammonium + 0.5 O2 + Pyridoxal in the cytosol. Pyridoxal oxidase (EC 1.4.3.5), encoded by WP_093258983.1.

Alternate Carbon source
- H2O + Raffinose => D-Fructose + Melibiose in the periplasm. Raffinose hydrolase (EC 3.2.1.26), no gene assigned.

Secondary transporters
- H+ [extracellular space] + D-Sorbitol [extracellular space] => H+ [cytosol] + D-Sorbitol [cytosol]. D sorbitol transport in via proton symport, encoded by WP_093263114.1.

Cofactor Metabolism
- Isochorismate + Succinic semialdehyde => 2-Succinyl-6-hydroxy-2,4-cyclohexadiene-1-carboxylate + Pyruvate in the cytosol. SHCHCS, encoded by WP_093260815.1.
- Fe2+ + Sirohydrochlorin 2 => 2 H+ + Siroheme in the cytosol. SHCHF2, encoded by WP_093262851.1.

Oxidoreduction of electron transfer metabolites
- H+ + NADPH + Succinyl-CoA <=> CoA + NADP+ + Succinic semialdehyde in the cytosol. Succinyl-coA reductase (NADPH) (EC 1.2.1.76), encoded by WP_093259544.1.

Cofactor and Prosthetic Group Metabolism
- Hydrogen peroxide + Reduced thioredoxin => 2 H2O + Oxidized thioredoxin in the cytosol. Hydrogen peroxide reductase (thioredoxin) (EC 1.11.1.16), encoded by WP_093260647.1 or (WP_093258364.1 and WP_093259442.1) or (WP_093259388.1 and WP_093259442.1) or (WP_093259442.1 and WP_093260437.1).

Thiamine metabolism
- H2O + Thiamin => 4-Amino-5-hydroxymethyl-2-methylpyrimidine + 4-Methyl-5-(2-hydroxyethyl)-thiazole + H+ in the cytosol. Thiaminase (EC 3.5.99.2), encoded by WP_093258188.1.

Tryptophan metabolism
- 2-Oxoglutarate + L-Tryptophan <=> L-Glutamate + Indolepyruvate in the cytosol. Tryptophan transaminase (EC 2.6.1.27), encoded by WP_093257060.1 or WP_093258366.1.

UREA CYCLE
- 2 H+ + H2O + Urea => CO2 + 2 Ammonium in the cytosol. Urease (EC 3.5.1.5), encoded by WP_093259675.1 and WP_093259676.1 and WP_093264014.1.

Transport, ABC system
- ATP [cytosol] + H2O [cytosol] + Urea [periplasm] => ADP [cytosol] + H+ [cytosol] + Phosphate [cytosol] + Urea [cytosol]. Urea transport via ABC system (periplasm), encoded by WP_093259677.1 and WP_093259679.1 and WP_093259680.1 and WP_093264016.1 and WP_093264152.1.

Nucleotides and nucleic acids
- 2 H2O + O2 + Urate => Allantoin + CO2 + Hydrogen peroxide in the cytosol. Uricase (EC 1.7.3.3), encoded by WP_093260003.1.